Other glycan degradation - Gallibacterium anatis
KEGG pathway gan00511
Organism: Gallibacterium anatis (Prokaryotes > Bacteria > other Gammaproteobacteria > Gallibacterium)
The steps and any description are KEGG's general ones. This genome's genes are matched to them by orthology.
Class: Metabolism > Glycan biosynthesis and metabolism

## Genes
- UMN179_01577: beta-D-galactosidase [K01190; EC 3.2.1.23]
